Organism: Microlunatus elymi. Proteins placed by automatic annotation (unreviewed entries).

Other members. Genes: pgsA (FOE78_15875, A0A516Q1D1)

Pathway: phospholipid metabolism (lipid metabolism) in Microlunatus elymi.
